Ras mediated signaling pathway
Ictidomys tridecemlineatus, Rat Genome Database Pathway Ontology annotations

Identifier: PW:0000525
Parent terms: is a Ras family mediated signaling pathway
Evidence codes: ISO sequence orthology

Genes annotated directly (4):
- Ager (advanced glycosylation end-product specific receptor): ISO PMID:9211935
- Erbb2 (erb-b2 receptor tyrosine kinase 2): ISO PMID:9271418
- Hmga2 (high mobility group AT-hook 2): ISO PMID:11390395
- Tp73 (tumor protein p73): ISO PMID:17353261
